Purine nucleoside salvage in Anopheles epiroticus

Class: Purine metabolism. Proteins placed by automatic annotation (unreviewed entries).

Member: purine-nucleoside phosphorylase (EC 2.4.2.1). Genes: AEPI006269 (A0A182PH60)
  guanosine + phosphate = alpha-D-ribose 1-phosphate + guanine [RHEA:13233]
  inosine + phosphate = alpha-D-ribose 1-phosphate + hypoxanthine [RHEA:27646]
  2'-deoxyguanosine + phosphate = 2-deoxy-alpha-D-ribose 1-phosphate + guanine [RHEA:27738]
  2'-deoxyinosine + phosphate = 2-deoxy-alpha-D-ribose 1-phosphate + hypoxanthine [RHEA:27750]
